One subsystem of 9940 (GEMsforTrophicLevels), a genome-scale metabolic model of Ovis aries: 4152 reactions and 616 genes (part 14 of 20).

2764. HMR_1593
   7alpha,12alpha-dihydroxycholest-4-en-3-one [cytosol] <-> 7alpha,12alpha-dihydroxycholest-4-en-3-one [endoplasmic reticulum]
   Evidence: PMID 12543708

2765. Transport of 7Alpha, 12Alpha-Dihydroxycholest-4-En-3-One, Active Transport
   7alpha,12alpha-dihydroxycholest-4-en-3-one [cytosol] + ATP [cytosol] + H2O [cytosol] -> ADP [cytosol] + H+ [cytosol] + Pi [cytosol] + 7alpha,12alpha-dihydroxycholest-4-en-3-one [extracellular]
   Genes: ABCB11 or ABCC3
   Evidence: PMID 19498215

2766. Cholesterol Ester Transporter
   Cholesterol Ester [extracellular] <-> Cholesterol Ester [cytosol]
   Evidence: PMID 12840657

2767. 24 Trihydroxy Cholesterol Transport, EC 6.2.1.7
   cholest-5-ene-3beta,7alpha,24(S)-triol [endoplasmic reticulum] <-> cholest-5-ene-3beta,7alpha,24(S)-triol [cytosol]

2768. 24 Trihydroxy Cholesterol Transport, EC 6.2.1.7
   cholest-5-ene-3beta,7alpha,24(S)-triol [cytosol] <-> cholest-5-ene-3beta,7alpha,24(S)-triol [extracellular]

2769. 25 Trihydroxy Cholesterol Transport, EC 6.2.1.7
   cholest-5-ene-3beta,7alpha,25-triol [endoplasmic reticulum] <-> cholest-5-ene-3beta,7alpha,25-triol [cytosol]

2770. 25 Trihydroxy Cholesterol Transport, EC 6.2.1.7
   cholest-5-ene-3beta,7alpha,25-triol [cytosol] <-> cholest-5-ene-3beta,7alpha,25-triol [extracellular]

2771. 27 Trihydroxy Cholesterol Transport
   cholest-5-ene-3beta,7alpha,27-triol [endoplasmic reticulum] <-> cholest-5-ene-3beta,7alpha,27-triol [cytosol]

2772. 27 Trihydroxy Cholesterol Transport
   cholest-5-ene-3beta,7alpha,27-triol [cytosol] <-> cholest-5-ene-3beta,7alpha,27-triol [extracellular]

2773. Transport Reaction
   arachidonate [lysosome] -> arachidonate [endoplasmic reticulum]
   Evidence: PMID 11023036, 12739169, 12856180, 12883891, 1554704, 18021224, 4553030, 793184, 8725559, 8781017

2774. Transport Reaction
   palmitate [lysosome] -> palmitate [endoplasmic reticulum]
   Evidence: PMID 11023036, 12739169, 12856180, 12883891, 1554704, 18021224, 4553030, 793184, 8725559, 8781017

2775. Vesicular Transport
   linoleate [lysosome] -> linoleate [endoplasmic reticulum]
   Evidence: PMID 11023036, 12739169, 12856180, 12883891, 1554704, 18021224, 4553030, 793184, 8725559, 8781017

2776. Postulated Transport Reaction
   lanosterol [endoplasmic reticulum] -> lanosterol [peroxisome]
   Evidence: PMID 11023036, 12739169, 12856180, 12883891, 1554704, 18021224, 4553030, 793184, 8725559, 8781017

2777. Postulated Transport Reaction
   choloyl-CoA [endoplasmic reticulum] <-> choloyl-CoA [cytosol]
   Evidence: PMID 10884298, 6469982

2778. HMR_1656
   choloyl-CoA [cytosol] <-> choloyl-CoA [peroxisome]
   Evidence: PMID 10884298, 6469982

2779. HMR 7758
   choloyl-CoA [cytosol] + H+ [inner mitochondria] -> choloyl-CoA [mitochondria] + H+ [mitochondria]
   Genes: ENSOARG00020023089

2780. Postulated Transport Reaction
   25(R)DHCA-CoA [endoplasmic reticulum] + ATP [endoplasmic reticulum] + H2O [endoplasmic reticulum] -> 25(R)DHCA-CoA [peroxisome] + ADP [endoplasmic reticulum] + H+ [endoplasmic reticulum] + Pi [endoplasmic reticulum]
   Evidence: PMID 12543708, 17034878

2781. Vesicular Transport
   ATP [peroxisome] + H2O [peroxisome] + taurocholate [peroxisome] -> ADP [peroxisome] + H+ [peroxisome] + Pi [peroxisome] + taurocholate [extracellular]
   Evidence: PMID 12663868, 14716480, 15209530, 15297262, 1599411, 17416343, 9068608

2782. Postulated Transport Reaction
   3alpha,7alpha-dihydroxy-5beta-cholest-24-enoyl-CoA [mitochondria] <-> 3alpha,7alpha-dihydroxy-5beta-cholest-24-enoyl-CoA [cytosol]
   Evidence: PMID 10884298, 6469982

2783. Vesicular Transport
   ATP [peroxisome] + H2O [peroxisome] + taurochenodeoxycholate [peroxisome] -> ADP [peroxisome] + H+ [peroxisome] + Pi [peroxisome] + taurochenodeoxycholate [extracellular]
   Evidence: PMID 15297262, 17416343

2784. Vesicular Transport, EC 3.1.1.13
   gamma-linolenate [lysosome] -> gamma-linolenate [endoplasmic reticulum]
   Evidence: PMID 11023036, 12739169, 12856180, 12883891, 1554704, 18021224, 4553030, 793184, 8725559, 8781017

2785. Vesicular Transport, EC 3.1.1.13
   oleate [lysosome] -> oleate [endoplasmic reticulum]
   Evidence: PMID 11023036, 12739169, 12856180, 12883891, 1554704, 18021224, 4553030, 793184, 8725559, 8781017

2786. Vesicular Transport, EC 3.1.1.13
   palmitolate [lysosome] -> palmitolate [endoplasmic reticulum]
   Evidence: PMID 11023036, 12739169, 12856180, 12883891, 1554704, 18021224, 4553030, 793184, 8725559, 8781017

2787. Vesicular Transport
   linolenate [lysosome] -> linolenate [endoplasmic reticulum]
   Evidence: PMID 11023036, 12739169, 12856180, 12883891, 1554704, 18021224, 4553030, 793184, 8725559, 8781017

2788. Vesicular Transport
   dihomo-gamma-linolenate [lysosome] -> dihomo-gamma-linolenate [endoplasmic reticulum]
   Evidence: PMID 11023036, 12739169, 12856180, 12883891, 1554704, 18021224, 4553030, 793184, 8725559, 8781017

2789. Free Diffusion, EC 4.2.1.1
   formaldehyde [extracellular] <-> formaldehyde [cytosol]
   Evidence: PMID 10938543, 11493685, 12713833, 12747791, 14640555, 17259996, 17504134, 17826101, 7011879, 7672338

2790. HMR_8532
   formaldehyde [cytosol] <-> formaldehyde [mitochondria]

2791. HMR 3867
   formaldehyde [cytosol] <-> formaldehyde [peroxisome]

2792. HMR_8531
   formaldehyde [cytosol] <-> formaldehyde [lysosome]

2793. Facilitated Diffusion, EC 4.2.1.1
   Pi [cytosol] -> Pi [extracellular]
   Evidence: PMID 10938543, 11493685, 12713833, 12747791, 14640555, 17259996, 17504134, 17826101, 7011879, 7672338

2794. Active Transport, EC 3.4.19.9
   thioredoxin [cytosol] -> thioredoxin [mitochondria]
   Evidence: PMID 12930836, 16288981, 911815

2795. Postulated Transport Reaction, EC 2.3.1.86
   palmitoleoyl-CoA [cytosol] <-> palmitoleoyl-CoA [mitochondria]

2796. ATP-Binding Cassette (ABC) Tcdb:3.A.1.211.1, EC 1.3.1.27
   ATP [cytosol] + H2O [cytosol] + Gm4-Pool [cytosol] -> ADP [cytosol] + H+ [cytosol] + Pi [cytosol] + Gm4-Pool [extracellular]
   Genes: ABCA1
   Evidence: PMID 16858612

2797. Utilized Transport
   gamma-linolenoyl-CoA [cytosol] <-> gamma-linolenoyl-CoA [endoplasmic reticulum]
   Evidence: PMID 10049700, 10574970, 11389679, 11557028, 11564694, 12824232, 12930836, 14574404, 16288981, 911815

2798. Utilized Transport
   dihomo-gamma-linolenoyl-CoA [cytosol] <-> dihomo-gamma-linolenoyl-CoA [endoplasmic reticulum]
   Evidence: PMID 10049700, 10574970, 11389679, 11557028, 11564694, 12824232, 12930836, 14574404, 16288981, 911815

2799. Phosphate Transport In/Out via Na+ Symporter
   1.5 Na+ [extracellular] + Pi [extracellular] <-> 1.5 Na+ [cytosol] + Pi [cytosol]
   Genes: SLC20A1 or SLC20A2
   Evidence: PMID 12759754

2800. Transport of Acetylcarnitine from Peroxisomes to Cytosol
   O-acetylcarnitine [peroxisome] <-> O-acetylcarnitine [cytosol]
   Genes: SLC25A20

2801. O-Acetylcarnintine Transport into Mitochondria via Diffusion, EC 3.1.3.2
   O-acetylcarnitine [cytosol] <-> O-acetylcarnitine [mitochondria]
   Genes: SLC25A20
   Evidence: PMID 14598172, 977593

2802. Transport of O-Acetylcarnitine
   Na+ [cytosol] + O-acetylcarnitine [cytosol] <-> Na+ [extracellular] + O-acetylcarnitine [extracellular]
   Genes: SLC22A4

2803. Transport of Acetyl Carnitine
   O-acetylcarnitine [extracellular] <-> O-acetylcarnitine [cytosol]

2804. Transport of Dimethylnonanoylcarnitine from Peroxisomes to Cytosol
   4,8-dimethylnonanoylcarnitine [peroxisome] <-> 4,8-dimethylnonanoylcarnitine [cytosol]
   Genes: SLC25A20

2805. Transport of Docosapentenoylcoa into Peroxisomes.
   (4Z,7Z,10Z,13Z,16Z)-docosapentaenoyl-CoA [cytosol] + ATP [cytosol] + H2O [cytosol] -> (4Z,7Z,10Z,13Z,16Z)-docosapentaenoyl-CoA [peroxisome] + ADP [cytosol] + H+ [cytosol] + Pi [cytosol]
   Genes: ABCD2 and ABCD1
   Evidence: PMID 18854420

2806. Transport of 13-Docosenoylcoa into Peroxisomes
   ATP [cytosol] + H2O [cytosol] + 13-Docosenoyl Coenzyme A [cytosol] -> ADP [cytosol] + H+ [cytosol] + Pi [cytosol] + 13-Docosenoyl Coenzyme A [peroxisome]
   Genes: ABCD2 and ABCD1
   Evidence: PMID 18854420

2807. Transport of Behenoylcoa into Peroxisomes
   ATP [cytosol] + docosanoyl-CoA [cytosol] + H2O [cytosol] -> ADP [cytosol] + docosanoyl-CoA [peroxisome] + H+ [cytosol] + Pi [cytosol]
   Genes: ABCD2 and ABCD1
   Evidence: PMID 18854420

2808. Transport of Nervonylcoa into Peroxisomes
   (15Z)-tetracosenoyl-CoA [cytosol] + ATP [cytosol] + H2O [cytosol] -> (15Z)-tetracosenoyl-CoA [peroxisome] + ADP [cytosol] + H+ [cytosol] + Pi [cytosol]
   Genes: ABCD2 and ABCD1
   Evidence: PMID 18854420

2809. Transport of Phytanoylcoa from Cytosol to Peroxisomes.
   ATP [cytosol] + H2O [cytosol] + phytanoyl-CoA [cytosol] -> ADP [cytosol] + H+ [cytosol] + phytanoyl-CoA [peroxisome] + Pi [cytosol]
   Genes: ABCD3
   Evidence: PMID 11356164

2810. Transport of Stearidonylcoa into Peroxisomes.
   (6Z,9Z,12Z,15Z)-octadecatetraenoyl-CoA [cytosol] + ATP [cytosol] + H2O [cytosol] -> ADP [cytosol] + H+ [cytosol] + Pi [cytosol] + (6Z,9Z,12Z,15Z)-octadecatetraenoyl-CoA [peroxisome]
   Genes: ABCD1

2811. Transport of Alanylalanine by the Apical Pept1 Amino Acid Transporters
   H+ [extracellular] + D-alanyl-D-alanine [extracellular] -> H+ [cytosol] + D-alanyl-D-alanine [cytosol]
   Genes: SLC15A1
   Evidence: PMID 7858848, 14965252, 14977407, 10330047

2812. Transport of L-Carnosine by the Apical Pept1 Amino Acid Transporters
   H+ [extracellular] + carnosine [extracellular] -> carnosine [cytosol] + H+ [cytosol]
   Genes: SLC15A1
   Evidence: PMID 7858848, 14965252, 14977407, 10330047

2813. Transport of Carnosine
   carnosine [extracellular] <-> carnosine [cytosol]

2814. Transport of L-Carnosine by Hpt3 Or Hpt4 Peptide Transporter
   carnosine [lysosome] -> carnosine [cytosol]
   Genes: SLC15A3 or SLC15A4
   Evidence: PMID 16289537, 12905028, 17681807

2815. Transport of Glycyl-Glycine by the Apical Pept1 Amino Acid Transporters
   Glycyl-Glycine [extracellular] -> Glycyl-Glycine [cytosol]
   Genes: SLC15A1
   Evidence: PMID 7858848, 14965252, 14977407, 10330047

2816. Transport of Glycylphenylalanine by the Apical Pept1 Amino Acid Transporters
   H+ [extracellular] + Glycyl-Phenylalanine [extracellular] -> H+ [cytosol] + Glycyl-Phenylalanine [cytosol]
   Genes: SLC15A1
   Evidence: PMID 7858848, 14965252, 14977407, 10330047

2817. Transport of Glycylsarcosine by the Apical Pept1 Amino Acid Transporters
   H+ [extracellular] + Glycylsarcosine [extracellular] -> H+ [cytosol] + Glycylsarcosine [cytosol]
   Genes: SLC15A1
   Evidence: PMID 7858848, 14965252, 14977407, 10330047

2818. Transport of L-Histidine by Hpt3 Or Hpt4 Peptide Transporters
   H+ [lysosome] + histidine [lysosome] -> H+ [cytosol] + histidine [cytosol]
   Genes: SLC15A3 or SLC15A4
   Evidence: PMID 16289537, 12905028, 17681807

2819. Transport of 5-HPETE into the Enterocytes
   2 5(S)-HPETE [cytosol] <-> 2 5(S)-HPETE [endoplasmic reticulum]
   Genes: FABP1
   Evidence: PMID 9555061, 9054409, 9082452

2820. Transport of Leucylglycine by the Apical Pept1 Amino Acid Transporters
   H+ [extracellular] + Leucyl-Glycine [extracellular] -> H+ [cytosol] + Leucyl-Glycine [cytosol]
   Genes: SLC15A1
   Evidence: PMID 7858848, 14965252, 14977407, 10330047

2821. Efflux of Alpha-Tocopherol into the Lyphatics in Chylomicrons
   alpha-tocopherol [cytosol] + ATP [cytosol] + H2O [cytosol] -> ADP [cytosol] + alpha-tocopherol [extracellular] + H+ [cytosol] + Pi [cytosol]
   Genes: ABCA1
   Evidence: PMID 15213020, 17320165

2822. Transport of 3Aib_D into Mitochondria
   D-3-amino-isobutanoate [cytosol] <-> D-3-amino-isobutanoate [mitochondria]

2823. Diffusion of S-Adenosyl-L-Homocysteine
   SAH [mitochondria] <-> SAH [cytosol]
   Evidence: PMID 8283303

2824. Transport of Q10
   ubiquinone [extracellular] <-> ubiquinone [cytosol]

2825. Transport of dATP into Mitochondria
   dATP [cytosol] -> dATP [mitochondria]
   Evidence: PMID 16816105, 17403938

2826. Transport of dCTP into Mitochondria
   dCTP [cytosol] -> dCTP [mitochondria]
   Evidence: PMID 16816105, 17403938

2827. Transport of dGTP into Mitochondria
   dGTP [cytosol] -> dGTP [mitochondria]
   Evidence: PMID 16816105, 17403938

2828. Transport of Dihydroxyacetone Phosphate into Cytosol
   DHAP [mitochondria] -> DHAP [cytosol]

2829. HMR_4393
   DHAP [cytosol] <-> DHAP [peroxisome]
   Evidence: PMID 17045662

2830. Transport of Dihydroxyacetone Phosphate
   DHAP [extracellular] <-> DHAP [cytosol]

2831. Transport of dTTP into Mitochondria
   dTTP [cytosol] -> dTTP [mitochondria]
   Evidence: PMID 16816105, 17403938

2832. Acid Phosphatase (FMN), Extracellular
   H2O + FMN -> Pi + riboflavin  (extracellular)
   Genes: ENSOARG00020012112 or ENSOARG00020012262 or ENSOARG00020012579 or ENSOARG00020015111 or ENSOARG00020015541 or ENSOARG00020016422

2833. HMR_6505
   riboflavin [cytosol] <-> riboflavin [extracellular]

2834. HMR_8730
   ATP [cytosol] + H2O [cytosol] + riboflavin [extracellular] -> ADP [cytosol] + H+ [cytosol] + Pi [cytosol] + riboflavin [cytosol]
   Genes: SLC52A3

2835. Secretion of Riboflavin
   ATP [cytosol] + H2O [cytosol] + riboflavin [cytosol] -> ADP [cytosol] + H+ [cytosol] + Pi [cytosol] + riboflavin [extracellular]
   Genes: ENSOARG00020004696
   Evidence: PMID 21854757, 20463145

2836. K Transport
   H+ [cytosol] + K+ [extracellular] <-> H+ [extracellular] + K+ [cytosol]

2837. Transport of NAD into Mitochondria
   NAD+ [cytosol] <-> NAD+ [mitochondria]

2838. (R)-Pantetheine Amidohydrolase, EC 3.5.1.92
   H2O + pantetheine -> pantothenate + cysteamine  (extracellular)

2839. Cysteamine:Oxygen Oxidoreductase, Extracellular, EC 1.13.11.19
   O2 + cysteamine -> H+ + hypotaurine  (extracellular)

2840. HMR_4721
   Na+ [extracellular] + pantothenate [extracellular] -> Na+ [cytosol] + pantothenate [cytosol]
   Genes: SLC5A6
   Evidence: PMID 10334869, 12603856, 17024033, 9516450

2841. Release of Pantothenate
   pantothenate [cytosol] -> pantothenate [extracellular]
   Evidence: PMID 21749321

2842. HMR_8930
   ATP [cytosol] + H2O [cytosol] + 2 Na+ [extracellular] + pantothenate [extracellular] -> ADP [cytosol] + H+ [cytosol] + 2 Na+ [cytosol] + pantothenate [cytosol] + Pi [cytosol]
   Genes: SLC5A6

2843. Transport of (R)-Pantothenate
   pantothenate [extracellular] <-> pantothenate [cytosol]

2844. HMR_9607
   2 Na+ [extracellular] + pantothenate [extracellular] -> 2 Na+ [cytosol] + pantothenate [cytosol]
   Genes: SLC5A6

2845. Pantothenate Sodium Symporter Ii
   ATP [cytosol] + H2O [cytosol] + Na+ [extracellular] + pantothenate [extracellular] -> ADP [cytosol] + H+ [cytosol] + Na+ [cytosol] + pantothenate [cytosol] + Pi [cytosol]
   Genes: SLC5A6
   Evidence: PMID 10329687, 10334869, 12646417, 15561972, 9516450

2846. Diphopshate Transporter, Mitochondrial
   PPi [cytosol] <-> PPi [mitochondria]

2847. Phosphopantetheine Adenylyltransferase, Extracellular, EC 2.7.7.3
   ATP + H+ + phosphopantetheine <-> PPi + dephospho-CoA  (extracellular)

2848. Transport of Ubiquinol into Lymph
   ubiquinol [cytosol] <-> ubiquinol [extracellular]
   Evidence: PMID 17482886

2849. Secretion of Sulfocysteine into Extracellular Space
   S-Sulfo-L-Cysteine [cytosol] <-> S-Sulfo-L-Cysteine [extracellular]
   Evidence: PMID 2621485

2850. Transport of Ubiquinol into Cytosol
   ubiquinol [mitochondria] <-> ubiquinol [cytosol]

2851. Transport of Ubiquinone into Mitochondria
   ubiquinone [cytosol] <-> ubiquinone [mitochondria]

2852. Transport of 3- (4-Hydroxyphenyl)Pyruvate
   4-hydroxyphenylpyruvate [extracellular] <-> 4-hydroxyphenylpyruvate [cytosol]

2853. HMR_6781
   4-hydroxyphenylpyruvate [cytosol] + H+ [cytosol] <-> 4-hydroxyphenylpyruvate [mitochondria] + H+ [mitochondria]

2854. Transport of 3-Methyl-2-Oxobutanoate
   3-methyl-2-oxobutyrate [extracellular] <-> 3-methyl-2-oxobutyrate [cytosol]

2855. HMR_3746
   3-methyl-2-oxobutyrate [cytosol] <-> 3-methyl-2-oxobutyrate [mitochondria]

2856. 3-Methyl-2-Oxobutanoate Mitochondrial Transport via Proton Symport
   3-methyl-2-oxobutyrate [cytosol] + H+ [cytosol] -> 3-methyl-2-oxobutyrate [mitochondria] + H+ [mitochondria]
   Evidence: PMID 8428987

2857. Transport of 3-Methyl-2-Oxopentanoate
   2-oxo-3-methylvalerate [extracellular] <-> 2-oxo-3-methylvalerate [cytosol]

2858. HMR_8093
   2-oxo-3-methylvalerate [cytosol] + H+ [cytosol] -> 2-oxo-3-methylvalerate [mitochondria] + H+ [mitochondria]

2859. Transport of 4-Methyl-2-Oxopentanoate
   4-methyl-2-oxopentanoate [extracellular] <-> 4-methyl-2-oxopentanoate [cytosol]

2860. HMR_8099
   4-methyl-2-oxopentanoate [cytosol] + H+ [cytosol] -> 4-methyl-2-oxopentanoate [mitochondria] + H+ [mitochondria]

2861. Transport of 5-S-Methyl-5-Thioadenosine
   5-methylthioadenosine [extracellular] <-> 5-methylthioadenosine [cytosol]

2862. Transport of 5-Oxoprolinate
   2 Na+ [extracellular] + 5-oxoproline [extracellular] <-> 5-oxoproline [cytosol] + 2 Na+ [cytosol]

2863. Transport of S-Adenosyl-L-Homocysteine
   SAH [extracellular] <-> SAH [cytosol]

2864. Transport of 5-Amino-1- (5-Phospho-D-Ribosyl)Imidazole-4-Carboxamide, EC 1.1.1.44
   AICAR [extracellular] <-> AICAR [cytosol]

2865. Transport of Anthranilate
   anthranilate [extracellular] <-> anthranilate [cytosol]

2866. Transport of N-Carbamoyl-L-Aspartate
   N-carbamoyl-L-aspartate [extracellular] <-> N-carbamoyl-L-aspartate [cytosol]

2867. Transport of Glyceraldehyde
   Na+ [extracellular] + glyceraldehyde [extracellular] <-> glyceraldehyde [cytosol] + Na+ [cytosol]

2868. Transport of 3-Hydroxyanthranilate
   3-hydroxyanthranilate [extracellular] <-> 3-hydroxyanthranilate [cytosol]

2869. Transport of 2-Phospho-D-Glycerate
   2-phospho-D-glycerate [extracellular] <-> 2-phospho-D-glycerate [cytosol]

2870. Transport of Choline Phosphate
   phosphocholine [extracellular] <-> phosphocholine [cytosol]

2871. HMR_8244
   phosphocholine [cytosol] <-> phosphocholine [lysosome]

2872. HMR_8243
   phosphocholine [cytosol] <-> phosphocholine [Golgi apparatus]

2873. Choline Phosphate Intracellular Transport
   phosphocholine [cytosol] <-> phosphocholine [nucleus]

2874. Transport of Cystine
   L-cystathionine [extracellular] <-> L-cystathionine [cytosol]

2875. HMR_3921
   L-cystathionine [cytosol] <-> L-cystathionine [mitochondria]

2876. Transport of dCMP
   dCMP [extracellular] <-> dCMP [cytosol]

2877. HMR_8490
   dCMP [cytosol] <-> dCMP [lysosome]

2878. DCMPtm
   dCMP [mitochondria] <-> dCMP [cytosol]

2879. Transport of Dimethylglycine
   dimethylglycine [extracellular] <-> dimethylglycine [cytosol]

2880. HMR_8438
   dimethylglycine [cytosol] <-> dimethylglycine [mitochondria]

2881. Transport of Fumarate
   fumarate [extracellular] <-> fumarate [cytosol]

2882. Transport of Glycerophosphocholine
   sn-glycerol-3-PC [extracellular] <-> sn-glycerol-3-PC [cytosol]

2883. Transport of D-Glucuronate
   glucuronate [extracellular] <-> glucuronate [cytosol]

2884. HMR_8887
   glucuronate [cytosol] + H+ [cytosol] <-> glucuronate [lysosome] + H+ [lysosome]
   Genes: SLC17A5

2885. HMR_8886
   glucuronate [cytosol] -> glucuronate [endoplasmic reticulum]

2886. Transport of Xanthine
   xanthine [extracellular] <-> xanthine [cytosol]

2887. HMR_4647
   xanthine [cytosol] <-> xanthine [peroxisome]

2888. Transport of XMP
   xanthosine-5-phosphate [extracellular] <-> xanthosine-5-phosphate [cytosol]

2889. Transport of Xanthosine
   xanthosine [extracellular] <-> xanthosine [cytosol]

2890. Transport of 3-Phospho-D-Glycerate
   3-phospho-D-glycerate [extracellular] <-> 3-phospho-D-glycerate [cytosol]

2891. HMR_4367
   3-phospho-D-glycerate [cytosol] <-> 3-phospho-D-glycerate [mitochondria]
   Evidence: PMID 4358819

2892. Transport of UDP-Glucuronate
   UDP-glucuronate [extracellular] <-> UDP-glucuronate [cytosol]

2893. HMR_7568, EC 2.4.1.212
   UDP-glucuronate [cytosol] + UDP-N-acetylglucosamine [cytosol] -> 2 H+ [cytosol] + hyaluronan biosynthesis, precursor 1 [extracellular] + 2 UDP [cytosol]
   Genes: HAS3 or ENSOARG00020016454 or ENSOARG00020016522

2894. HMR_7569, EC 2.4.1.212
   hyaluronan biosynthesis, precursor 1 [extracellular] + UDP-glucuronate [cytosol] + UDP-N-acetylglucosamine [cytosol] -> 2 H+ [cytosol] + hyaluronate [extracellular] + 2 UDP [cytosol]
   Genes: HAS3 or ENSOARG00020016454 or ENSOARG00020016522

2895. HMR_7570
   hyaluronate [extracellular] -> hyaluronate [lysosome]

2896. Transport of IMP
   IMP [extracellular] <-> IMP [cytosol]

2897. Transport of Glycerophosphoric Acid
   sn-glycerol-3-phosphate [extracellular] <-> sn-glycerol-3-phosphate [cytosol]

2898. HMR_6389
   Pi [mitochondria] + sn-glycerol-3-phosphate [cytosol] -> Pi [cytosol] + sn-glycerol-3-phosphate [mitochondria]
   Genes: SLC37A1
   Evidence: PMID 12811562

2899. HMR_8891
   sn-glycerol-3-phosphate [cytosol] -> sn-glycerol-3-phosphate [mitochondria]

2900. HMR_5414
   sn-glycerol-3-phosphate [cytosol] <-> sn-glycerol-3-phosphate [peroxisome]
   Evidence: PMID 17045662

2901. Formation of Glycerol-3-Phosphate, EC 3.1.1.4
   Glycerol 2-Phosphate <-> sn-glycerol-3-phosphate  (cytosol)
   Evidence: PMID 182119, 3829393

2902. Transport of Nicotinate D-Ribonucleotide
   nicotinate ribonucleotide [extracellular] <-> nicotinate ribonucleotide [cytosol]

2903. HMR_4275
   nicotinate ribonucleotide [cytosol] <-> nicotinate ribonucleotide [nucleus]

2904. Transport of Orotidylic Acid
   orotidine-5-phosphate [extracellular] <-> orotidine-5-phosphate [cytosol]

2905. Heme Transport by ABCg2
   ATP [cytosol] + H2O [cytosol] + heme [cytosol] -> ADP [cytosol] + H+ [cytosol] + heme [extracellular] + Pi [cytosol]
   Genes: ABCG2

2906. Transport of L-Arginosuccinic Acid
   argininosuccinate [cytosol] -> argininosuccinate [extracellular]

2907. Transport of Azelaic Acid (C08261, Azelate), Extracellular
   azelaic acid [cytosol] <-> azelaic acid [extracellular]

2908. Secretion of 3-Methyl-Thio-Propionate, EC 3.1.1.3
   3-Methyl-Thio-Propionate [cytosol] -> 3-Methyl-Thio-Propionate [extracellular]
   Evidence: PMID 3899101, 3085650, 1770796, 3689352

2909. Transport of Phenyl Lactate, EC 3.1.1.4
   H+ [cytosol] + Phenyllactate [cytosol] <-> H+ [extracellular] + Phenyllactate [extracellular]

2910. Transport of 21-Hydroxypregnenolone, Active Transport, EC 3.1.1.4
   21-hydroxypregnenolone [cytosol] + ATP [cytosol] + H2O [cytosol] -> ADP [cytosol] + H+ [cytosol] + Pi [cytosol] + 21-hydroxypregnenolone [extracellular]

2911. Transport of 21-Hydroxypregnenolone, Diffusion, EC 3.1.1.4
   21-hydroxypregnenolone [cytosol] <-> 21-hydroxypregnenolone [extracellular]

2912. Transport of 3- (4-Hydroxyphenyl)Lactate, EC 3.1.1.4
   4-hydroxyphenyllactate [cytosol] + H+ [cytosol] <-> H+ [extracellular] + 4-hydroxyphenyllactate [extracellular]

2913. Transport of 3- (3-Hydroxy-Phenyl)Propionate Hydroxy Derivative Glucuronide into Urine, EC 3.1.1.4
   3-(3-Hydroxy-Phenyl)Propionate Hydroxy Derivative Glucuronide [cytosol] <-> 3-(3-Hydroxy-Phenyl)Propionate Hydroxy Derivative Glucuronide [extracellular]
   Evidence: PMID 11375750

2914. Transpot of 3-Hydroxypropionate, EC 3.1.1.4
   hydracrylate [cytosol] <-> hydracrylate [extracellular]

2915. Transport of 3-Methoxytyramine, Diffusion, EC 3.1.1.4
   3-methoxytyramine [cytosol] <-> 3-methoxytyramine [extracellular]

2916. Transport of 3-Ureidoisobutyrate, Diffusion, EC 3.1.1.4
   3-ureidoisobutyrate [cytosol] <-> 3-ureidoisobutyrate [extracellular]

2917. Diffusion of 4-Acetamidobutanoate, EC 3.1.1.4
   4-acetamidobutanoate [extracellular] <-> 4-acetamidobutanoate [cytosol]

2918. Transport of 4- (Trimethylammonio)Butanoate, Sodium Symport, EC 3.1.1.4
   gamma-butyrobetaine [cytosol] + Na+ [cytosol] <-> Na+ [extracellular] + gamma-butyrobetaine [extracellular]

2919. Transport of 4- (Trimethylammonio)Butanoate, Proton Symport, EC 3.1.1.4
   gamma-butyrobetaine [cytosol] + H+ [cytosol] <-> H+ [extracellular] + gamma-butyrobetaine [extracellular]

2920. Transport of 5, 6-Dihydrouracil, Sodium Symport, EC 3.1.1.4
   5,6-Dihydrouracil [cytosol] + Na+ [cytosol] <-> Na+ [extracellular] + 5,6-Dihydrouracil [extracellular]

2921. Transport of 5, 6-Dihydrouracil, Diffusion, EC 3.1.1.4
   5,6-Dihydrouracil [cytosol] <-> 5,6-Dihydrouracil [extracellular]

2922. Transport of 5(S)-HPETE, Active Transport, EC 3.1.1.4
   5(S)-HPETE [cytosol] + ATP [cytosol] + H2O [cytosol] -> ADP [cytosol] + H+ [cytosol] + Pi [cytosol] + 5(S)-HPETE [extracellular]
   Evidence: PMID 9831619, 5555776, 23104810

2923. Transport of 5(S)-HPETE, Diffusion, EC 3.1.1.4
   5(S)-HPETE [cytosol] <-> 5(S)-HPETE [extracellular]

2924. D-Arabitol Transport via Diffusion, EC 3.1.1.4
   D-Arabitol [extracellular] <-> D-Arabitol [cytosol]

2925. D-Arabitol Transport in via Proton Symporter, EC 3.1.1.4
   H+ [extracellular] + D-Arabitol [extracellular] <-> H+ [cytosol] + D-Arabitol [cytosol]

2926. Transport of N-Acetyl-L-Glutamate, Diffusion, EC 3.1.1.4
   N-acetyl-L-glutamate [cytosol] <-> N-acetyl-L-glutamate [extracellular]

2927. Intra-Cellular Transport of Acetyl-Glycine, EC 3.1.1.4
   Acetyl-Glycine [mitochondria] <-> Acetyl-Glycine [cytosol]
   Evidence: PMID 24816252

2928. Extracellular Transport of Acetyl-Glycine, EC 3.1.1.4
   Acetyl-Glycine [cytosol] <-> Acetyl-Glycine [extracellular]
   Evidence: PMID 24816252

2929. Intracellular Transport of Acetyl-Lysine, EC 3.1.1.4
   Acetyl-L-Lysine [mitochondria] <-> Acetyl-L-Lysine [cytosol]

2930. Transport of Acetyl-Lysine, Extracellular, EC 3.1.1.4
   Acetyl-L-Lysine [cytosol] <-> Acetyl-L-Lysine [extracellular]

2931. Diffusion of N(2)-Acetyl-L-Ornithine, EC 3.1.1.4
   N-acetylornithine [cytosol] <-> N-acetylornithine [extracellular]

2932. Intra-Cellular Transport of Acetyl-Threonine, EC 3.1.1.4
   Acetyl-Threonine [mitochondria] <-> Acetyl-Threonine [cytosol]
   Evidence: PMID 24816252

2933. Extracellular Transport of Acetyl-Threonine, EC 3.1.1.4
   Acetyl-Threonine [cytosol] <-> Acetyl-Threonine [extracellular]
   Evidence: PMID 24816252

2934. Transport of Adipic Acid, Diffusion, EC 3.1.1.4
   Adipic Acid [cytosol] <-> Adipic Acid [extracellular]

2935. Secretion of 2-Hydroxyadipic Acid, EC 3.1.1.4
   2-Hydroxyadipic Acid [cytosol] <-> 2-Hydroxyadipic Acid [extracellular]

2936. Transport of Allantoin, EC 3.1.1.4
   allantoin [cytosol] <-> allantoin [extracellular]

2937. Transport of S-Adenosyl-L-Methionine, Paracellular Transport, EC 3.1.1.4
   SAM [cytosol] <-> SAM [extracellular]
   Evidence: PMID 15901349

2938. Secretion of 19-Hydroxyandrost-4-Ene-3, 17-Dione, EC 3.1.2.2
   19-Hydroxyandrost-4-Ene-3,17-Dione [cytosol] <-> 19-Hydroxyandrost-4-Ene-3,17-Dione [extracellular]

2939. Transport of Biliverdin, EC 3.1.2.2
   biliverdin [cytosol] + Na+ [cytosol] <-> Na+ [extracellular] + biliverdin [extracellular]

2940. (S)-2-Aminobutanoate, EC 3.1.2.2
   (S)-2-aminobutanoate [cytosol] <-> (S)-2-aminobutanoate [extracellular]

2941. Transport of N-Acetylmethionine, Extracellular, EC 3.1.4.2
   Na+ [cytosol] + N-acetylmethionine [cytosol] <-> Na+ [extracellular] + N-acetylmethionine [extracellular]
   Genes: SLC13A3
   Evidence: PMID 15337171, 21554324

2942. Transport of N-Acetylmethionine, Intracellular, EC 3.5.1.17
   N-acetylmethionine [cytosol] <-> N-acetylmethionine [mitochondria]
   Evidence: PMID 15337171, 21554324

2943. Transport of Lithocholate, Intracellular
   lithocholate [endoplasmic reticulum] <-> lithocholate [cytosol]

2944. Transport of Lithocholate, Active Transport, EC 6.3.2.11
   ATP [cytosol] + H2O [cytosol] + lithocholate [cytosol] -> ADP [cytosol] + H+ [cytosol] + lithocholate [extracellular] + Pi [cytosol]
   Genes: ABCB11 or ABCC3
   Evidence: PMID 19498215

2945. Transport of Lithocholate, Sodium Symport
   lithocholate [cytosol] + Na+ [cytosol] <-> lithocholate [extracellular] + Na+ [extracellular]
   Genes: SLC10A1
   Evidence: PMID 19498215

2946. Transport of Lithocholate, Intracellular
   lithocholate [peroxisome] <-> lithocholate [cytosol]

2947. Transport of Deoxycholate
   3alpha,12alpha-dihydroxy-5beta-cholanate [cytosol] + ATP [cytosol] + H2O [cytosol] -> ADP [cytosol] + H+ [cytosol] + Pi [cytosol] + 3alpha,12alpha-dihydroxy-5beta-cholanate [extracellular]
   Genes: ABCB11 or ABCC3

2948. Transport of 13(S)-HPODE, Active
   13(S)-HPODE [cytosol] + ATP [cytosol] + H2O [cytosol] -> ADP [cytosol] + H+ [cytosol] + Pi [cytosol] + 13(S)-HPODE [extracellular]
   Evidence: PMID 9831619, 5555776, 23104810

2949. Transport of 13(S)-HPODE, Diffusion
   13(S)-HPODE [cytosol] <-> 13(S)-HPODE [extracellular]

2950. Transport of 5(S)-HETE, Active Transport
   5(S)-HETE [cytosol] + ATP [cytosol] + H2O [cytosol] -> ADP [cytosol] + H+ [cytosol] + Pi [cytosol] + 5(S)-HETE [extracellular]
   Evidence: PMID 9831619, 5555776, 23104810

2951. Transport of 5(S)-HETE, Diffusion
   5(S)-HETE [cytosol] <-> 5(S)-HETE [extracellular]

2952. Transport of Taurodeoxycholate
   ATP [cytosol] + H2O [cytosol] + taurodeoxycholate [cytosol] -> ADP [cytosol] + H+ [cytosol] + Pi [cytosol] + taurodeoxycholate [extracellular]
   Genes: ABCB11 or ABCC3

2953. Transport of Prostaglandin A2, Intracellular
   prostaglandin A2 [mitochondria] <-> prostaglandin A2 [cytosol]

2954. Transport of Prostaglandin A2, Intracellular
   prostaglandin A2 [endoplasmic reticulum] <-> prostaglandin A2 [cytosol]

2955. Transport of Lipoxin A4, Proton Symport
   H+ [cytosol] + lipoxin A4 [cytosol] <-> H+ [extracellular] + lipoxin A4 [extracellular]
   Evidence: PMID 7810593

2956. Transport of Lipoxin B4, Proton Symport
   H+ [cytosol] + lipoxin B4 [cytosol] <-> H+ [extracellular] + lipoxin B4 [extracellular]
   Evidence: PMID 7810593

2957. Transport of Prostaglandin E3, Intracellular
   prostaglandin E3 [nucleus] <-> prostaglandin E3 [cytosol]

2958. Transport of Anandamide, Diffusion
   anandamide [cytosol] <-> anandamide [extracellular]
   Evidence: PMID 15979096, 15930521

2959. Transport of 5, 6-EET, Active Transport
   5,6-EET [cytosol] + ATP [cytosol] + H2O [cytosol] -> ADP [cytosol] + H+ [cytosol] + Pi [cytosol] + 5,6-EET [extracellular]
   Evidence: PMID 9831619, 5555776, 23104810

2960. Transport of 5, 6-EET, Diffusion
   5,6-EET [cytosol] <-> 5,6-EET [extracellular]

2961. Transport of 8, 9-EET, Diffusion
   8,9-EET [cytosol] <-> 8,9-EET [extracellular]

2962. Transport of 8, 9-EET, Active Transport
   8,9-EET [cytosol] + ATP [cytosol] + H2O [cytosol] -> ADP [cytosol] + H+ [cytosol] + Pi [cytosol] + 8,9-EET [extracellular]
   Evidence: PMID 9831619, 5555776, 23104810

2963. Transport of 9 (10)-Epome, Active Transport
   9(10)-EpOME [cytosol] + ATP [cytosol] + H2O [cytosol] -> ADP [cytosol] + H+ [cytosol] + Pi [cytosol] + 9(10)-EpOME [extracellular]
   Evidence: PMID 9831619, 5555776, 23104810

2964. Transport of 9 (10)-Epome, Diffusion
   9(10)-EpOME [cytosol] <-> 9(10)-EpOME [extracellular]

2965. Transport of 12 (13)-Epome, FATP
   12(13)-EpOME [cytosol] + ATP [cytosol] + H2O [cytosol] -> ADP [cytosol] + H+ [cytosol] + Pi [cytosol] + 12(13)-EpOME [extracellular]
   Evidence: PMID 9831619, 5555776, 23104810

2966. Transport of 12 (13)-Epome, Diffusion
   12(13)-EpOME [cytosol] <-> 12(13)-EpOME [extracellular]

2967. Transport of 6-Oxo-Prostaglandin F1Alpha, Intracellular
   6-oxo-prostaglandin F1alpha [endoplasmic reticulum] <-> 6-oxo-prostaglandin F1alpha [cytosol]

2968. Transport of 5Beta-Cholestane-3Alpha, 7Alpha, 12Alpha, 24S, 25-Pentol, Active Transport
   ATP [cytosol] + H2O [cytosol] + 5beta-cholestane-3alpha,7alpha,12alpha,24s,25-pentol [cytosol] -> ADP [cytosol] + H+ [cytosol] + Pi [cytosol] + 5beta-cholestane-3alpha,7alpha,12alpha,24s,25-pentol [extracellular]
   Genes: ABCB11 or ABCC3

2969. Active Transport of 8-Dehydrocholesterol
   ATP [cytosol] + H2O [cytosol] + 8-Dehydrocholesterol [cytosol] -> ADP [cytosol] + H+ [cytosol] + Pi [cytosol] + 8-Dehydrocholesterol [extracellular]

2970. Transport of 8-Dehydrocholesterol, Diffusion
   8-Dehydrocholesterol [cytosol] <-> 8-Dehydrocholesterol [extracellular]

2971. Transport of Acetyl-Alanine
   N-acetyl-L-alanine [cytosol] <-> N-acetyl-L-alanine [extracellular]

2972. Transport of N-Acetyl-L-Asparagine
   N-acetyl-L-asparagine [cytosol] <-> N-acetyl-L-asparagine [extracellular]

2973. Transport for Beta-Hydroxy-Beta-Methylbutyrate
   beta-hydroxy-beta-methylbutyrate [cytosol] <-> beta-hydroxy-beta-methylbutyrate [extracellular]

2974. Transport of 6-Trans-Leukotriene B4, Active Transport
   6-trans-LTB4 [cytosol] + ATP [cytosol] + H2O [cytosol] -> ADP [cytosol] + H+ [cytosol] + Pi [cytosol] + 6-trans-LTB4 [extracellular]
   Evidence: PMID 7966417

2975. Transport of (8Z, 11Z, 14Z)-Eicosatrienoic Acid, Active Transport
   ATP [cytosol] + H2O [cytosol] + (8Z,11Z,14Z)-Eicosatrienoic Acid [cytosol] -> ADP [cytosol] + H+ [cytosol] + Pi [cytosol] + (8Z,11Z,14Z)-Eicosatrienoic Acid [extracellular]
   Evidence: PMID 24653705, 9831619, 5555776, 23104810

2976. Transport of Cis, Cis-11, 14-Eicosadienoyl Coenzyme A, Active Transport
   ATP [cytosol] + H2O [cytosol] + Cis,Cis-11,14-Eicosadienoic Acid [cytosol] -> ADP [cytosol] + H+ [cytosol] + Pi [cytosol] + Cis,Cis-11,14-Eicosadienoic Acid [extracellular]
   Evidence: PMID 24653705, 9831619, 5555776, 23104810

2977. Transport of Cis, Cis-11, 14-Eicosadienoyl Coenzyme A, Diffusion
   Cis,Cis-11,14-Eicosadienoic Acid [cytosol] <-> Cis,Cis-11,14-Eicosadienoic Acid [extracellular]

2978. Transport of Androsterone Sulfate
   androsterone sulfate [cytosol] <-> androsterone sulfate [extracellular]
   Evidence: PMID 20649839, 16317684

2979. Transport of 5, 12, 20-Trihete, Active Transport
   5,12,20-TriHETE [cytosol] + ATP [cytosol] + H2O [cytosol] -> ADP [cytosol] + H+ [cytosol] + Pi [cytosol] + 5,12,20-TriHETE [extracellular]
   Evidence: PMID 7966417

2980. Transport of Leukotriene B5, Active Transport
   ATP [cytosol] + H2O [cytosol] + leukotriene B5 [cytosol] -> ADP [cytosol] + H+ [cytosol] + Pi [cytosol] + leukotriene B5 [extracellular]
   Evidence: PMID 7966417

2981. Intracellular Transport of Cortisone
   cortisone [endoplasmic reticulum] <-> cortisone [cytosol]
   Evidence: PMID 20649839, 16317684

2982. Extracellular Transport of Cortisone
   cortisone [cytosol] <-> cortisone [extracellular]
   Evidence: PMID 20649839, 16317684

2983. Transport of Dodecanedioic Acid by FATP
   ATP [cytosol] + H2O [cytosol] + Dodecanedioic Acid [cytosol] -> ADP [cytosol] + H+ [cytosol] + Pi [cytosol] + Dodecanedioic Acid [extracellular]
   Evidence: PMID 24653705, 9831619, 5555776, 23104810

2984. Transport of Dodecanedioic Acid by Diffusion
   Dodecanedioic Acid [cytosol] <-> Dodecanedioic Acid [extracellular]

2985. Transport of N-Formimidoyl-L-Glutamate
   N-formimino-L-glutamate [cytosol] <-> N-formimino-L-glutamate [extracellular]

2986. Transport of Galactitol
   galactitol [cytosol] <-> galactitol [extracellular]

2987. Transport of Glycerol-2-Phosphate
   2 H+ [cytosol] + Glycerol 2-Phosphate [cytosol] <-> 2 H+ [extracellular] + Glycerol 2-Phosphate [extracellular]

2988. Transport of Hexadecanediocacid by FATP
   ATP [cytosol] + H2O [cytosol] + Hexadecanediocacid [cytosol] -> ADP [cytosol] + H+ [cytosol] + Pi [cytosol] + Hexadecanediocacid [extracellular]
   Evidence: PMID 24653705, 9831619, 5555776, 23104810

2989. Transport of Hexadecanediocacid by Diffusion
   Hexadecanediocacid [cytosol] <-> Hexadecanediocacid [extracellular]
   Evidence: PMID 10331655, 11478366

2990. Transport of Homogentisate
   homogentisate [cytosol] <-> homogentisate [extracellular]

2991. Transport of Homocitrulline
   Homocitrulline [cytosol] <-> Homocitrulline [extracellular]

2992. 3- (3-Hydroxyphenyl)Propionate Transport via Proton Symport, Reversible into Caco 2 Cells
   H+ [extracellular] + 3-(3-Hydroxy-Phenyl)Propionate [extracellular] <-> H+ [cytosol] + 3-(3-Hydroxy-Phenyl)Propionate [cytosol]
   Evidence: PMID 15479001, 12663291, 12739169

2993. Transport of Hexanoate, Peroxisome
   hexanoyl-CoA [peroxisome] <-> hexanoyl-CoA [cytosol]

2994. HMR_0169
   hexanoyl-CoA [cytosol] <-> hexanoyl-CoA [mitochondria]
   Genes: ENSOARG00020023089

2995. Transport of Hexanoate, Cytosol
   hexanoyl-CoA [cytosol] <-> hexanoyl-CoA [extracellular]

2996. Transport of W-Carboxy Leukotriene B4, Active Transport
   20-COOH-LTB4 [cytosol] + ATP [cytosol] + H2O [cytosol] -> ADP [cytosol] + H+ [cytosol] + Pi [cytosol] + 20-COOH-LTB4 [extracellular]
   Evidence: PMID 7966417

2997. Transport of W-Hydroxyl Leukotriene B4, Intracellular Transport
   20-OH-LTB4 [endoplasmic reticulum] + ATP [endoplasmic reticulum] + H2O [endoplasmic reticulum] -> 20-OH-LTB4 [cytosol] + ADP [endoplasmic reticulum] + H+ [endoplasmic reticulum] + Pi [endoplasmic reticulum]
   Evidence: PMID 7966417

2998. Transport of W-Hydroxyl Leukotriene B4, Active Transport
   20-OH-LTB4 [cytosol] + ATP [cytosol] + H2O [cytosol] -> ADP [cytosol] + H+ [cytosol] + Pi [cytosol] + 20-OH-LTB4 [extracellular]
   Evidence: PMID 7966417

2999. Transport of L-Pipecolic Acid by Sodium Symport, Extracellular
   Na+ [cytosol] + L-pipecolate [cytosol] <-> Na+ [extracellular] + L-pipecolate [extracellular]
   Evidence: PMID 7464982

3000. Transport of L-Pipecolic Acid by Sodium Symport, Intracellular
   Na+ [cytosol] + L-pipecolate [cytosol] <-> L-pipecolate [peroxisome] + Na+ [peroxisome]
   Evidence: PMID 7464982

3001. Transport of Lathosterol, Energy Dependant
   ATP [cytosol] + H2O [cytosol] + lathosterol [cytosol] -> ADP [cytosol] + H+ [cytosol] + Pi [cytosol] + lathosterol [extracellular]

3002. Transport of Lathosterol, Diffusion
   lathosterol [cytosol] <-> lathosterol [extracellular]

3003. Transport of (R)-Mevalonate
   (R)-mevalonate [cytosol] <-> (R)-mevalonate [extracellular]
   Evidence: PMID 3643925

3004. Transport of N- (Omega)-Hydroxyarginine, Diffusion
   N-(omega)-hydroxyarginine [cytosol] <-> N-(omega)-hydroxyarginine [extracellular]

Subsystem: Transport reactions